AGORA2 Bacillus smithii 7 3 47FAA, a genome-scale metabolic model of Bacillus smithii 7 3 47FAA: subsystems with one or two reactions

Benzoate degradation
- 2-Hydroxymuconate <-> 4-Oxalocrotonate in the cytosol. 4-oxalocrotonate tautomerase (EC 5.3.2.6), encoded by HMPREF1015_RS04960.

Carbon fixation pathways in prokaryotes
- 3-hydroxypropanoyl-CoA(4-) <-> H2O + acryloyl-CoA(4-) in the cytosol. 3-Hydroxypropionyl-CoA hydro-lyase, encoded by HMPREF1015_RS15170 or HMPREF1015_RS11055.

Aminobenzoate degradation
- 4-nitrophenyl phosphate(2-) + H2O -> H+ + phosphate + 4-Hydroxynitrobenzene, p-Nitrophenol in the cytosol. 4-Nitrophenyl phosphate phosphohydrolase (EC 3.1.3.1, 3.1.3.2, 3.1.3.41), encoded by HMPREF1015_RS04560 or HMPREF1015_RS02225.
- Benzamide + H2O -> benzoate + Ammonium in the cytosol. Acylamide aminohydrolase (EC 3.5.1.4), encoded by HMPREF1015_RS07840.

Methane metabolism
- D-arabino-6-Phospho-hex-3-ulose <-> D-Fructose 6-phosphate in the cytosol. 6-phospho-3-hexuloisomerase (EC 5.3.1.27), encoded by HMPREF1015_RS07425.

Drug metabolism
- O2 [extracellular space] + R788 (Fostamatinib) [extracellular space] -> CO2 [extracellular space] + H+ [cytosol] + phosphate [cytosol] + R406 [extracellular space]. Glycerone Phosphate Phosphohydrolase (Fostamatinib), encoded by 665952.3.999.peg.
- Gemcitabine + H2O + H+ -> 2,2-Difluorodeoxyuridine + Ammonium in the cytosol. Cytidine Deaminase (Gemcitabine), encoded by 665952.3.484.peg.

tRNA Charging
- L-Glutamyl-tRNA(Glu) + H+ + NADPH -> L-Glutamate 1-semialdehyde + NADP+ + tRNA (Glu) in the cytosol. glutamyl-tRNA reductase (EC 1.2.1.70), encoded by HMPREF1015_RS15025.
- ATP + L-glutamate + tRNA (Glu) -> AMP + L-Glutamyl-tRNA(Glu) + Diphosphate in the cytosol. Glutamyl-tRNA synthetase (EC 6.1.1.17), encoded by HMPREF1015_RS11725.

Tetrahydrobiopterin metabolism
- GTP + H2O -> 7,8-dihydroneopterin 3-triphosphate(4-) + Formate + H+ in the cytosol. GTP Cyclohydrolase I (EC 3.5.4.16), encoded by HMPREF1015_RS13260.

Miscellaneous
- CO2 + H2O <-> H+ + Bicarbonate in the cytosol. Carboxylic Acid Dissociation (EC 4.2.1.1), encoded by HMPREF1015_RS06960.

Lipopolysaccharide biosynthesis
- ADP-L-glycero-D-manno-heptose + glucosyl-glucosyl-galactosyl-glucosyl-inner core oligosaccharide lipid A -> ADP + core oligosaccharide lipid A + H+ in the cytosol. heptosyltransferase IV (LPS core synthesis) (EC 2.4.1.56), encoded by HMPREF1015_RS15980.

Biosynthesis of siderophore group nonribosomal peptides
- H2O + Isochorismate -> 2,3-Dihydro-2,3-dihydroxybenzoate + Pyruvate in the cytosol. isochorismatase (EC 3.3.2.1), encoded by HMPREF1015_RS07635.

Squalene and cholesterol synthesis
- Isopentenyl diphosphate <-> Dimethylallyl diphosphate in the cytosol. Isopentenyl-Diphosphate D-Isomerase (EC 5.3.3.2), encoded by HMPREF1015_RS00865 or HMPREF1015_RS03145.

Nitrogen metabolism
- NADH + 2 Nitric oxide + 2 O2 -> H+ + NAD+ + 2 Nitrate in the cytosol. nitric oxide dioxygenase (EC 1.14.12.17), encoded by HMPREF1015_RS11170.
- NADPH + 2 Nitric oxide + 2 O2 -> H+ + NADP+ + 2 Nitrate in the cytosol. nitric oxide dioxygenase (EC 1.14.12.17), encoded by HMPREF1015_RS11170.

Oxidative phosphorylation
- H2O + Diphosphate -> H+ + 2 phosphate in the cytosol. Inorganic Diphosphatase (EC 3.6.1.1), encoded by HMPREF1015_RS05650 or HMPREF1015_RS13510.

Nucleotide sugar metabolism
- dTDP-glucose(2-) -> dTDP-4-dehydro-6-deoxy-alpha-D-glucose(2-) + H2O in the cytosol. DTDPglucose 4, 6-Dehydratase (EC 4.2.1.46), encoded by HMPREF1015_RS15965.

Others
- H2O + Peptide-L-methionine + Oxidized thioredoxin <-> Peptide-L-methionine (R)-S-oxide + Reduced thioredoxin in the cytosol. Peptide-methionine thioredoxin-disulfide S-oxidoreductase, encoded by HMPREF1015_RS12335.